Organism: Methanosarcina spelaei. Proteins placed by automatic annotation (unreviewed entries).

Other members. Genes: ASJ81_18455 (A0A2A2HVJ3)

Pathway: glycosylphosphatidylinositol-anchor biosynthesis (glycolipid biosynthesis) in Methanosarcina spelaei.
